L-isoleucine biosynthesis in Pullulanibacillus pueri

Class: Amino-acid biosynthesis. Proteins placed by automatic annotation (unreviewed entries).

Sub-pathway: 2-oxobutanoate from L-threonine
Step 1 of 1: threonine ammonia-lyase (EC 4.3.1.19). Genes: ilvA (GCM10007096_19430, A0A8J2ZW47)
  L-threonine = 2-oxobutanoate + NH4(+) [RHEA:22108]

Sub-pathway: L-isoleucine from 2-oxobutanoate
Step 1 of 4: acetolactate synthase (EC 2.2.1.6). Genes: ilvH (GCM10007096_27590, A0A8J2ZXH3), ilvB (GCM10007096_27600, A0A8J3EMY7)
  2 pyruvate + H(+) = (2S)-2-acetolactate + CO2 [RHEA:25249]
Step 2 of 4: ketol-acid reductoisomerase (NADP(+)) (EC 1.1.1.86); ketol-acid reductoisomerase [NAD(P)(+)] (EC 1.1.1.383). Genes: ilvC (GCM10007096_27580, A0A8J2ZWZ8)
  (2R)-2,3-dihydroxy-3-methylbutanoate + NADP(+) = (2S)-2-acetolactate + NADPH + H(+) [RHEA:22068]
  (2R,3R)-2,3-dihydroxy-3-methylpentanoate + NADP(+) = (S)-2-ethyl-2-hydroxy-3-oxobutanoate + NADPH + H(+) [RHEA:13493]
Step 3 of 4: dihydroxy-acid dehydratase (EC 4.2.1.9). Genes: ilvD (GCM10007096_27610, A0A8J2ZY32)
  (2R,3R)-2,3-dihydroxy-3-methylpentanoate = (S)-3-methyl-2-oxopentanoate + H2O [RHEA:27694]
  (2R)-2,3-dihydroxy-3-methylbutanoate = 3-methyl-2-oxobutanoate + H2O [RHEA:24809]
Step 4 of 4: branched-chain-amino-acid transaminase (EC 2.6.1.42). Genes: ilvE (GCM10007096_42580, A0A8J2ZZV7)
  L-isoleucine + 2-oxoglutarate = (S)-3-methyl-2-oxopentanoate + L-glutamate [RHEA:24801]
  L-valine + 2-oxoglutarate = 3-methyl-2-oxobutanoate + L-glutamate [RHEA:24813]
  L-leucine + 2-oxoglutarate = 4-methyl-2-oxopentanoate + L-glutamate [RHEA:18321]
